Base excision repair - Gordonia hongkongensis
KEGG pathway ghn03410
Organism: Gordonia hongkongensis (Prokaryotes > Bacteria > Actinomycetota > Gordonia)
The steps and any description are KEGG's general ones. This genome's genes are matched to them by orthology.
Class: Genetic Information Processing > Replication and repair

Base excision repair (BER) is the predominant DNA damage repair pathway for the processing of small base lesions, derived from oxidation and alkylation damages. BER is normally defined as DNA repair initiated by lesion-specific DNA glycosylases and completed by either of the two sub-pathways: short-patch BER where only one nucleotide is replaced and long-patch BER where 2-13 nucleotides are replaced. Each sub-pathway of BER relies on the formation of protein complexes that assemble at the site of the DNA lesion and facilitate repair in a coordinated fashion. This process of complex formation appears to provide an increase in specificity and efficiency to the BER pathway, thereby facilitating the maintenance of genome integrity by preventing the accumulation of highly toxic repair intermediates.

## Genes
- nth (MVF96_02615): endonuclease III [K10773; EC 3.2.2.-, 4.2.99.18]
- MVF96_15980: uracil-DNA glycosylase [K03648; EC 3.2.2.27]
- MVF96_04475: A/G-specific adenine glycosylase [K03575; EC 3.2.2.31]
- MVF96_06495: DNA-3-methyladenine glycosylase [K03652; EC 3.2.2.21]
- MVF96_06640: Fpg/Nei family DNA glycosylase [K10563; EC 3.2.2.23, 4.2.99.18]
- mutM (MVF96_10170): bifunctional DNA-formamidopyrimidine glycosylase/DNA-(apurinic or apyrimidinic site) lyase [K10563; EC 3.2.2.23, 4.2.99.18]
- MVF96_08665: DNA glycosylase [K05522; EC 3.2.2.-, 4.2.99.18]
- MVF96_10015: Fpg/Nei family DNA glycosylase [K05522; EC 3.2.2.-, 4.2.99.18]
- MVF96_16875: helix-turn-helix domain-containing protein [K13529; EC 3.2.2.21]
- MVF96_19990: DNA-3-methyladenine glycosylase I [K01246; EC 3.2.2.20]
- MVF96_13845: mismatch-specific DNA-glycosylase [K03649; EC 3.2.2.28]
- MVF96_02335: uracil-DNA glycosylase [K21929; EC 3.2.2.27]
- MVF96_01835: exodeoxyribonuclease III [K01142; EC 3.1.11.2]
- MVF96_03140: exodeoxyribonuclease III [K01142; EC 3.1.11.2]
- MVF96_08505: exodeoxyribonuclease III [K01142; EC 3.1.11.2]
- MVF96_18635: exodeoxyribonuclease III [K01142; EC 3.1.11.2]
- MVF96_21690: deoxyribonuclease IV [K01151; EC 3.1.21.2]
- polA (MVF96_14345): DNA polymerase I [K02335; EC 2.7.7.7]
- ligA (MVF96_16195): NAD-dependent DNA ligase LigA [K01972; EC 6.5.1.2]
